1,6-anhydro-N-acetylmuramate degradation in Rhodohalobacter barkolensis

Class: Amino-sugar metabolism. Proteins placed by automatic annotation (unreviewed entries).

Member: anhydro-N-acetylmuramic acid kinase (EC 2.7.1.170). Genes: anmK (CWD77_13165, A0A2N0VF75)
  1,6-anhydro-N-acetyl-beta-muramate + ATP + H2O = N-acetyl-D-muramate 6-phosphate + ADP + H(+) [RHEA:24952]
